Type IV secretion system in Salinimicrobium tongyeongense HN-2-9-2

Genome GCF_026109735.1 (Bacteroidota); 2 of 18 orthologous groups present.

- VirB4, Type IV secretion system ATPase VirB4 (COG3451): JRG66_RS02940 (WP_265164245.1, 806 aa)
- VirD4, Type IV secretion/DNA transfer system ATPase VirD4/TraG/TraD (COG3505): JRG66_RS02985 (WP_265164256.1, 527 aa)
Not found in this genome: VirB1 (COG6031), VirB2 (COG3838), VirB3 (COG3702), VirB5 (COG6032), VirB6 (COG3704), VirB7 (COG6033), VirB8 (COG3736), VirB9 (COG3504), VirB10 (COG2948), VirB11 (COG0630), VirD2 (COG3843), VirJ (COG3946), TraF (COG4959), TrbD (COG5268), TrbF (COG3701), TrbL (COG3846)
